A KEGG organism pathway
Organism: Methanothermobacter tenebrarum (Prokaryotes > Archaea > Methanobacteriota > Methanothermobacter)
Projected from a reference pathway through KEGG orthologs, so not all of it need apply to this organism.

## Genes
- MTTB_11150: preprotein translocase subunit SecY [K03076]
- MTTB_05290: preprotein translocase subunit SecD [K03072]
- MTTB_05300: preprotein translocase subunit SecF [K03074]
- MTTB_01220: signal recognition particle [K03106; EC 3.6.5.4]
- MTTB_13600: signal recognition particle-docking protein FtsY [K03110]
- MTTB_14170: hypothetical protein [K07342]
- MTTB_08280: signal recognition particle [K03105]
- MTTB_00840: arsenic-transporting ATPase [K01551; EC 7.3.2.7, 7.3.-.-]
- MTTB_00260: S26 family signal peptidase [K13280; EC 3.4.21.89]

This pathway is Protein export - Methanothermobacter tenebrarum.
KEGG pathway mtee03060
Class: Genetic Information Processing > Folding, sorting and degradation

The protein export is the active transport of proteins from the cytoplasm to the exterior of the cell, or to the periplasmic compartment in Gram-negative bacteria. The sec dependent pathway is the general protein export system that transports newly synthesized proteins into or across the cell membrane. The translocation channel is formed from a conserved trimeric membrane protein complex, called the Sec61/SecY complex. The twin-arginine translocation (Tat) pathway is another protein transport system that transports folded proteins in bacteria, archaea, and chloroplasts. Many Tat systems comprise three functionally different membrane proteins, TatA, TatB, and TatC, but TatA and TatE seem to have overlapping functions, with TatA having by far the more important role.
